Hydrogen sulfide biosynthesis in Streptomyces oceani

Class: Sulfur metabolism. Proteins placed by automatic annotation (unreviewed entries).

Sub-pathway: sulfite from sulfate
Step 2 of 3: adenylyl-sulfate kinase (EC 2.7.1.25). Genes: cysC (AN216_09135, A0A1E7KK66)
  adenosine 5'-phosphosulfate + ATP = 3'-phosphoadenylyl sulfate + ADP + H(+) [RHEA:24152]
